Organism: Persephonella marina EX-H1. Proteins placed by automatic annotation (unreviewed entries).

Sub-pathway: lipid IV(A) from (3R)-3-hydroxytetradecanoyl-[acyl-carrier-protein] and UDP-N-acetyl-alpha-D-glucosamine
Step 1 of 6: acyl-[acyl-carrier-protein]--UDP-N-acetylglucosamine O-acyltransferase (EC 2.3.1.129). Genes: lpxA (PERMA_0355, C0QTY2)
  a (3R)-hydroxyacyl-[ACP] + UDP-N-acetyl-alpha-D-glucosamine = a UDP-3-O-[(3R)-3-hydroxyacyl]-N-acetyl-alpha-D-glucosamine + holo-[ACP] [RHEA:67812]
Step 2 of 6: UDP-3-O-acyl-N-acetylglucosamine deacetylase (EC 3.5.1.108). Genes: lpxC (PERMA_1097, C0QQD8)
  a UDP-3-O-[(3R)-3-hydroxyacyl]-N-acetyl-alpha-D-glucosamine + H2O = a UDP-3-O-[(3R)-3-hydroxyacyl]-alpha-D-glucosamine + acetate [RHEA:67816]
Step 6 of 6: tetraacyldisaccharide 4'-kinase (EC 2.7.1.130). Genes: lpxK (PERMA_1268, C0QQU5)
  a lipid A disaccharide + ATP = a lipid IVA + ADP + H(+) [RHEA:67840]

Pathway: lipid IV(A) biosynthesis (glycolipid biosynthesis) in Persephonella marina EX-H1.
